Pathway: Fluorobenzoate degradation - Pseudomonas tussilaginis
KEGG pathway ptus00364
Organism: Pseudomonas tussilaginis (Prokaryotes > Bacteria > other Gammaproteobacteria > Pseudomonas)
Projected from a reference pathway through KEGG orthologs, so not all of it need apply to this organism.
Only part of this genome's gene assignments is listed here.
Class: Metabolism > Xenobiotics biodegradation and metabolism

[Reactions]
2-Fluorobenzoate => 2-Fluorocyclohexadiene-cis,cis-1,2-diol-1-carboxylate. 2-Fluorobenzoate + NADH + H+ + Oxygen <=> 2-Fluorocyclohexadiene-cis,cis-1,2-diol-1-carboxylate + NAD+ (R08100, EC 1.14.12.10). Catalysed by benzoate/toluate 1,2-dioxygenase subunit alpha: benA (QC631_025405); benzoate/toluate 1,2-dioxygenase subunit beta: benB (QC631_025400); benzoate/toluate 1,2-dioxygenase reductase component: benC (QC631_025395).
2-Fluorobenzoate => 6-Fluorocyclohexadiene-cis,cis-1,2-diol-1-carboxylate. 2-Fluorobenzoate + NADH + H+ + Oxygen <=> 6-Fluorocyclohexadiene-cis,cis-1,2-diol-1-carboxylate + NAD+ (R08101, EC 1.14.12.10). Catalysed by benzoate/toluate 1,2-dioxygenase subunit alpha: benA; benzoate/toluate 1,2-dioxygenase subunit beta: benB; benzoate/toluate 1,2-dioxygenase reductase component: benC.
3-Fluorocatechol => 2-Fluoro-cis,cis-muconate. 3-Fluorocatechol + Oxygen <=> 2-Fluoro-cis,cis-muconate (R08114, EC 1.13.11.1). Catalysed by catechol 1,2-dioxygenase: catA (QC631_025375).
4-Fluorocatechol => 3-Fluoro-cis,cis-muconate. 4-Fluorocatechol + Oxygen <=> 3-Fluoro-cis,cis-muconate (R08115, EC 1.13.11.1). Catalysed by catechol 1,2-dioxygenase: catA.
3-Fluorobenzoate => 3-Fluorocyclohexadiene-cis,cis-1,2-diol-1-carboxylate. 3-Fluorobenzoate + NADH + Oxygen + H+ <=> 3-Fluorocyclohexadiene-cis,cis-1,2-diol-1-carboxylate + NAD+ (R08108, EC 1.14.12.10). Catalysed by benzoate/toluate 1,2-dioxygenase subunit alpha: benA; benzoate/toluate 1,2-dioxygenase subunit beta: benB; benzoate/toluate 1,2-dioxygenase reductase component: benC.
3-Fluorobenzoate => 5-Fluorocyclohexadiene-cis,cis-1,2-diol-1-carboxylate. 3-Fluorobenzoate + NADH + H+ + Oxygen <=> 5-Fluorocyclohexadiene-cis,cis-1,2-diol-1-carboxylate + NAD+ (R08109, EC 1.14.12.10). Catalysed by benzoate/toluate 1,2-dioxygenase subunit alpha: benA; benzoate/toluate 1,2-dioxygenase subunit beta: benB; benzoate/toluate 1,2-dioxygenase reductase component: benC.
4-Fluorobenzoate => 4-Fluorocyclohexadiene-cis,cis-1,2-diol-1-carboxylate. 4-Fluorobenzoate + NADH + H+ + Oxygen <=> 4-Fluorocyclohexadiene-cis,cis-1,2-diol-1-carboxylate + NAD+ (R08110, EC 1.14.12.10). Catalysed by benzoate/toluate 1,2-dioxygenase subunit alpha: benA; benzoate/toluate 1,2-dioxygenase subunit beta: benB; benzoate/toluate 1,2-dioxygenase reductase component: benC.
